Transport in Streptoalloteichus hindustanus DSM 44523
Subsystem of EMBL GEMs Streptoalloteichus hindustanus DSM 44523, a genome-scale metabolic model of Streptoalloteichus hindustanus DSM 44523. It holds 87 reactions and 66 genes.
The model file names no subsystems; reactions are grouped by the subsystem or pathway that their identifiers have in BiGG, VMH, KEGG or MetaCyc, so a group may be only a fragment of its pathway.

- H+ [extracellular space] + 2 Hydroxymethyl phenol [extracellular space] <=> H+ [cytosol] + 2 Hydroxymethyl phenol [cytosol]. 2  hydroxymethyl phenol transport inout via proton symport, no gene assigned.
- H+ [extracellular space] + 2-Phosphoglycolate [extracellular space] <=> 2-Phosphoglycolate [cytosol] + H+ [cytosol]. 2 Phosphoglycolate transport inout via proton symport, no gene assigned.
- L Arabinitol [extracellular space] <=> L Arabinitol [cytosol]. L arabinitol transport via passive diffusion, no gene assigned.
- Acetyl-cystine-bimane [cytosol] <=> Acetyl-cystine-bimane [extracellular space]. ACYSBMNt, no gene assigned.
- Adenosine [extracellular space] + H+ [extracellular space] => Adenosine [cytosol] + H+ [cytosol]. Adenosine transport in via proton symport, encoded by WP_073490132.1.
- ATP [cytosol] + H2O [cytosol] + L-Arabinose [extracellular space] => ADP [cytosol] + L-Arabinose [cytosol] + H+ [cytosol] + Phosphate [cytosol]. L-arabinose transport via ABC system (EC 3.6.3.17), encoded by WP_073480319.1.
- Phosphoenolpyruvate [cytosol] + Arbutin [extracellular space] => Arbutin 6-phosphate [cytosol] + Pyruvate [cytosol]. Arbutin transport via PEPPyr PTS, no gene assigned.
- L-Asparagine [extracellular space] + H+ [extracellular space] <=> L-Asparagine [cytosol] + H+ [cytosol]. L asparagine reversible transport via proton symport, encoded by WP_073486183.1.
- Beta-Alanine [extracellular space] + H+ [extracellular space] => Beta-Alanine [cytosol] + H+ [cytosol]. Beta Alanine transport in via proton symport, encoded by WP_073481236.1.
- Bimane [cytosol] <=> Bimane [extracellular space]. BMNt, no gene assigned.
- ATP [cytosol] + H2O [cytosol] + Butanesulfonate [extracellular space] => ADP [cytosol] + H+ [cytosol] + Phosphate [cytosol] + Butanesulfonate [cytosol]. Butanesulfonate transport via ABC system, no gene assigned.
- ATP [cytosol] + Calcium [cytosol] + H2O [cytosol] => ADP [cytosol] + H+ [cytosol] + Phosphate [cytosol] + Calcium [extracellular space]. Calcium efflux  via ABC system (EC 3.6.3, 3.6.3.8), encoded by WP_073483741.1.
- Calcium [cytosol] + H+ [extracellular space] <=> H+ [cytosol] + Calcium [extracellular space]. Calcium transport inout via proton antiporter, encoded by WP_073490038.1.
- ATP [cytosol] + Cadmium [cytosol] + H2O [cytosol] => ADP [cytosol] + H+ [cytosol] + Phosphate [cytosol] + Cadmium [extracellular space]. Cadmium transport out via ABC system (EC 3.6.3.46), encoded by WP_073483743.1.
- ATP [cytosol] + H2O [cytosol] + Choline [extracellular space] => ADP [cytosol] + Choline [cytosol] + H+ [cytosol] + Phosphate [cytosol]. Choline transport via ABC system, encoded by WP_073487634.1 and WP_073487636.1 and WP_073487638.1 and WP_083960128.1.
- Co2+ [cytosol] <=> Co2+ [extracellular space]. Cobalt (Co+2) transport via diffusion (extracellular to cytoplasm), encoded by WP_073487467.1.
- Cytosine [extracellular space] + H+ [extracellular space] => Cytosine [cytosol] + H+ [cytosol]. Cytosine transport in via proton symport, encoded by WP_073489314.1 or WP_073490132.1.
- D-Alanine [extracellular space] + H+ [extracellular space] <=> D-Alanine [cytosol] + H+ [cytosol]. D-alanine transport via proton symport, encoded by WP_073481236.1.
- H+ [extracellular space] + D-Serine [extracellular space] <=> H+ [cytosol] + D-Serine [cytosol]. D-serine transport via proton symport, encoded by WP_073481236.1.
- ATP [cytosol] + H2O [cytosol] + Ethanesulfonate [extracellular space] => ADP [cytosol] + H+ [cytosol] + Phosphate [cytosol] + Ethanesulfonate [cytosol]. Ethanesulfonate transport via ABC system, no gene assigned.
- ATP [cytosol] + H2O [cytosol] + Fe2+ [extracellular space] => ADP [cytosol] + Fe2+ [cytosol] + H+ [cytosol] + Phosphate [cytosol]. Iron (II) transport via ABC system, encoded by WP_073482283.1 or (WP_073488539.1 and WP_073488541.1).
- ATP [cytosol] + H2O [cytosol] + Fe3+ [extracellular space] => ADP [cytosol] + Fe3+ [cytosol] + H+ [cytosol] + Phosphate [cytosol]. Iron (III) transport via ABC system (EC 3.6.3.30), encoded by WP_073488539.1 and WP_073488541.1.
- Fumarate [extracellular space] + H+ [extracellular space] <=> Fumarate [cytosol] + H+ [cytosol]. Fumarate reversible transport via symport, encoded by WP_083960165.1.
- D-Galactose [extracellular space] + H+ [extracellular space] => D-Galactose [cytosol] + H+ [cytosol]. D galactose transport in via proton symport, encoded by WP_073486842.1.
- D-Galacturonate [extracellular space] + H+ [extracellular space] <=> D-Galacturonate [cytosol] + H+ [cytosol]. D-galacturonate transport via proton symport, reversible, encoded by WP_073483176.1.
- ATP [cytosol] + H2O [cytosol] + D-Glucose [extracellular space] => ADP [cytosol] + D-Glucose [cytosol] + H+ [cytosol] + Phosphate [cytosol]. D-glucose transport via ABC system (EC 3.6.3.17), encoded by WP_073487129.1 and WP_073487455.1 and WP_073487457.1.
- H+ [extracellular space] + D Gluconate [extracellular space] => H+ [cytosol] + D Gluconate [cytosol]. D gluconate transport via proton symport, encoded by WP_073485962.1.
- D-Gluconate [extracellular space] + H+ [extracellular space] <=> D-Gluconate [cytosol] + H+ [cytosol]. D-gluconate transport via proton symport, reversible, encoded by WP_073485962.1.
- D-Glucuronate [extracellular space] + H+ [extracellular space] <=> D-Glucuronate [cytosol] + H+ [cytosol]. D-glucuronate transport via proton symport, reversible, encoded by WP_073483176.1.
- ATP [cytosol] + H2O [cytosol] + L-Glutamine [extracellular space] => ADP [cytosol] + L-Glutamine [cytosol] + H+ [cytosol] + Phosphate [cytosol]. L-glutamine transport via ABC system (EC 3.6.3.21), encoded by WP_073479609.1 and WP_073481926.1 and WP_073481928.1 and WP_073481931.1.
- ATP [cytosol] + H2O [cytosol] + L-Glutamate [extracellular space] => ADP [cytosol] + L-Glutamate [cytosol] + H+ [cytosol] + Phosphate [cytosol]. L-glutamate transport via ABC system (EC 3.6.3.21), encoded by WP_073479608.1 and WP_073479609.1.
- L-Glutamate [extracellular space] + H+ [extracellular space] <=> L-Glutamate [cytosol] + H+ [cytosol]. L glutamate transport via proton symport  reversible, encoded by WP_083960165.1.
- ATP [cytosol] + H2O [cytosol] + Beta-1,3/1,4-glucan (Barley, n=6, Glc beta1->3,4 Glc) [extracellular space] => ADP [cytosol] + H+ [cytosol] + Phosphate [cytosol] + Beta-1,3/1,4-glucan (Barley, n=6, Glc beta1->3,4 Glc) [cytosol]. Glucan transport via ATP transporter, no gene assigned.
- ATP [cytosol] + H2O [cytosol] + Beta-1,3/1,4-glucan (Barley, n=4, Glc beta1->3,4 Glc) [extracellular space] => ADP [cytosol] + H+ [cytosol] + Phosphate [cytosol] + Beta-1,3/1,4-glucan (Barley, n=4, Glc beta1->3,4 Glc) [cytosol]. Glucan transport via ATP transporter, no gene assigned.
- L-Glutamate [extracellular space] + Sodium [extracellular space] => L-Glutamate [cytosol] + Sodium [cytosol]. Na+/glutamate symport, encoded by WP_083960165.1.
- ATP [cytosol] + H2O [cytosol] + Glycine betaine [extracellular space] => ADP [cytosol] + Glycine betaine [cytosol] + H+ [cytosol] + Phosphate [cytosol]. Glycine betaine transport via ABC system, encoded by WP_073487634.1 and WP_073487636.1 and WP_073487638.1 and WP_083960128.1.
- Glycine betaine [extracellular space] + H+ [extracellular space] <=> Glycine betaine [cytosol] + H+ [cytosol]. Glycine betaine transport via proton symport, reversible, encoded by WP_083959357.1.
- ATP [cytosol] + H2O [cytosol] + Glycerol 3-phosphate [extracellular space] => ADP [cytosol] + Glycerol 3-phosphate [cytosol] + H+ [cytosol] + Phosphate [cytosol]. Sn-Glycerol 3-phosphate transport via ABC system (EC 3.6.3.20), encoded by WP_073479604.1 and WP_073480029.1 and WP_073481343.1 and WP_073489604.1.
- Glycerol [extracellular space] => Glycerol [cytosol]. Glycerol transport via uniport (facilitated diffusion), encoded by WP_073480488.1.
- ATP [cytosol] + H2O [cytosol] + Hexanesulfonate [extracellular space] => ADP [cytosol] + H+ [cytosol] + Phosphate [cytosol] + Hexanesulfonate [cytosol]. Hexanesulfonate transport via ABC system, no gene assigned.
- H+ [extracellular space] + L-Histidine [extracellular space] <=> H+ [cytosol] + L-Histidine [cytosol]. L histidine reversible transport via proton symport, encoded by WP_073481236.1.
- H+ [extracellular space] + 4-Hydroxyphenylacetate [extracellular space] <=> H+ [cytosol] + 4-Hydroxyphenylacetate [cytosol]. Ydroxyphenylacetate transport in via proton symporter, encoded by WP_073479707.1.
- H+ [extracellular space] + Hydroquinone [extracellular space] <=> H+ [cytosol] + Hydroquinone [cytosol]. Hydroquinone transport inout via proton symport, no gene assigned.
- H+ [extracellular space] + Inosine [extracellular space] => H+ [cytosol] + Inosine [cytosol]. Inosine transport in via proton symport, encoded by WP_073490132.1.
- ATP [cytosol] + H2O [cytosol] + Isethionate [extracellular space] => ADP [cytosol] + H+ [cytosol] + Phosphate [cytosol] + Isethionate [cytosol]. Isethionate transport via ABC system, no gene assigned.
- L-Lactate [cytosol] + H+ [extracellular space] => H+ [cytosol] + L-Lactate [extracellular space]. L LACt3, encoded by WP_073489811.1.
- ATP [cytosol] + H2O [cytosol] + Laminaribiose [extracellular space] => ADP [cytosol] + H+ [cytosol] + Phosphate [cytosol] + Laminaribiose [cytosol]. Laminoribiose transport via ABC-transporter, no gene assigned.
- L-Lysine [cytosol] + H+ [extracellular space] => H+ [cytosol] + L-Lysine [extracellular space]. L lysine transport out via proton antiport reversible, encoded by WP_073483119.1.
- H+ [extracellular space] + L-Malate [extracellular space] <=> H+ [cytosol] + L-Malate [cytosol]. L malate reversible transport via proton symport, encoded by WP_083960165.1.
- H+ [periplasm] + L-Malate [periplasm] <=> H+ [cytosol] + L-Malate [cytosol]. Malate transport via diffusion (periplasm to cytosol), no gene assigned.
- ATP [cytosol] + H2O [cytosol] + Maltose [extracellular space] => ADP [cytosol] + H+ [cytosol] + Maltose [cytosol] + Phosphate [cytosol]. Maltose transport via ABC system (EC 3.6.3.19), encoded by WP_073487129.1 and WP_073487455.1 and WP_073487457.1.
- ATP [cytosol] + H2O [cytosol] + Maltoheptaose [extracellular space] => ADP [cytosol] + H+ [cytosol] + Maltoheptaose [cytosol] + Phosphate [cytosol]. MALTHPabc, encoded by WP_073487129.1 and WP_073487455.1 and WP_073487457.1.
- ATP [cytosol] + H2O [cytosol] + L-Methionine [extracellular space] => ADP [cytosol] + H+ [cytosol] + L-Methionine [cytosol] + Phosphate [cytosol]. L-methionine transport via ABC system, encoded by WP_073488346.1 and WP_073488351.1 and WP_083960193.1.
- Magnesium [extracellular space] => Magnesium [cytosol]. Magnesium transport in/out via permease (no H+), encoded by WP_073487097.1 or WP_073487467.1.
- H+ [extracellular space] + Mn2+ [extracellular space] => H+ [cytosol] + Mn2+ [cytosol]. Manganese transport in via proton symport, encoded by WP_073480333.1 or WP_083960290.1.
- Sodium [cytosol] + 2 H+ [extracellular space] => 2 H+ [cytosol] + Sodium [extracellular space]. Sodium proton antiporter (H:NA is 2), encoded by WP_083960043.1.
- ATP [cytosol] + H2O [cytosol] + Nickel [extracellular space] => ADP [cytosol] + H+ [cytosol] + Nickel [cytosol] + Phosphate [cytosol]. Nickel transport via ABC system (EC 3.6.3.24), encoded by WP_073481699.1.
- Nitrite [cytosol] + Nitrate [extracellular space] => Nitrate [cytosol] + Nitrite [extracellular space]. Nitrate transport in via nitrite antiport, encoded by WP_073484290.1.
- H+ [periplasm] + Undecaprenyl diphosphate galactose-rhamnose-mannose-abequose-acetyl [cytosol] => H+ [cytosol] + Undecaprenyl diphosphate galactose-rhamnose-mannose-abequose-acetyl [periplasm]. O-antigen unit (O5) translocase, no gene assigned.
- Undecaprenyl diphosphate galactose-rhamnose-mannose-abequose-acetyl [periplasm] => Undecaprenyl diphosphate galactose-rhamnose-mannose-abequose-acetyl [extracellular space]. O-antigen unit (O5) translocase, no gene assigned.
- Phthiocerol dimycocerosate A (Mtb) [cytosol] => Phthiocerol dimycocerosate A (Mtb) [extracellular space]. Pdima translocase, encoded by WP_073489729.1.
- H+ [extracellular space] + L-Phenylalanine [extracellular space] <=> H+ [cytosol] + L-Phenylalanine [cytosol]. L phenylalanine reversible transport via proton symport, encoded by WP_073481236.1.
- ATP [cytosol] + H2O [cytosol] + Phosphate [extracellular space] => ADP [cytosol] + H+ [cytosol] + 2 Phosphate [cytosol]. Phosphate transport via ABC system (EC 3.6.3.27), encoded by WP_073479508.1.
- ATP [cytosol] + H2O [cytosol] + L-Proline [extracellular space] => ADP [cytosol] + H+ [cytosol] + Phosphate [cytosol] + L-Proline [cytosol]. L-proline transport via ABC system, encoded by WP_073487634.1 and WP_073487636.1 and WP_073487638.1 and WP_083960128.1.
- ATP [cytosol] + H2O [cytosol] + Putrescine [extracellular space] => ADP [cytosol] + H+ [cytosol] + Phosphate [cytosol] + Putrescine [cytosol]. Putrescine transport via ABC system (EC 3.6.3.31), encoded by WP_073485597.1 and WP_073485599.1 and WP_073485601.1 and WP_083959949.1.
- Putrescine [cytosol] + Agmatine [periplasm] <=> Agmatine [cytosol] + Putrescine [periplasm]. Agmatine/putrescine antiporter (periplasm), encoded by WP_073481236.1.
- ATP [cytosol] + H2O [cytosol] + D-Ribose [extracellular space] => ADP [cytosol] + H+ [cytosol] + Phosphate [cytosol] + D-Ribose [cytosol]. D-ribose transport via ABC system (EC 3.6.3.17), encoded by WP_073487129.1 and WP_073487455.1 and WP_073487457.1.
- H+ [extracellular space] + L-Serine [extracellular space] <=> H+ [cytosol] + L-Serine [cytosol]. L serine reversible transport via proton symport, encoded by WP_073481236.1.
- Sulfur [extracellular space] <=> Sulfur [cytosol]. Sulfur diffusion, spontaneous (no gene).
- ATP [cytosol] + H2O [cytosol] + Sulfoacetate [extracellular space] => ADP [cytosol] + H+ [cytosol] + Phosphate [cytosol] + Sulfoacetate [cytosol]. Sulfoacetate transport via ABC system, no gene assigned.
- Succinate [cytosol] + L-tartrate [extracellular space] <=> L-tartrate [cytosol] + Succinate [extracellular space]. Tartrate/succinate antiporter, encoded by WP_073479707.1.
- ATP [cytosol] + H2O [cytosol] + Taurine [extracellular space] => ADP [cytosol] + H+ [cytosol] + Phosphate [cytosol] + Taurine [cytosol]. Taurine transport via ABC system (EC 3.6.3.36), encoded by WP_073489010.1 and WP_073489012.1 and WP_073489250.1.
- H+ [extracellular space] + L-Threonine [extracellular space] <=> H+ [cytosol] + L-Threonine [cytosol]. L threonine reversible transport via proton symport, encoded by WP_083959308.1.
- ATP [cytosol] + H2O [cytosol] + Trehalose [extracellular space] => ADP [cytosol] + H+ [cytosol] + Phosphate [cytosol] + Trehalose [cytosol]. Trehalose  transport via ABC system, encoded by WP_073487129.1 and WP_073487455.1 and WP_073487457.1.
- H+ [extracellular space] + L-Tryptophan [extracellular space] <=> H+ [cytosol] + L-Tryptophan [cytosol]. L tryptophan reversible transport via proton symport, encoded by WP_073481236.1.
- H+ [extracellular space] + L-Tyrosine [extracellular space] <=> H+ [cytosol] + L-Tyrosine [cytosol]. L tyrosine reversible transport via proton symport, encoded by WP_073481236.1.
- H+ [extracellular space] + Uracil [extracellular space] => H+ [cytosol] + Uracil [cytosol]. Uracil transport in via proton symport, encoded by WP_083959558.1.
- ATP [cytosol] + H2O [cytosol] + Xylotriose [extracellular space] => ADP [cytosol] + H+ [cytosol] + Phosphate [cytosol] + Xylotriose [cytosol]. Xylotriose ABC transport, no gene assigned.
- ATP [cytosol] + H2O [cytosol] + D-Xylose [extracellular space] => ADP [cytosol] + H+ [cytosol] + Phosphate [cytosol] + D-Xylose [cytosol]. D-xylose transport via ABC system, encoded by WP_073487129.1 and WP_073487455.1 and WP_073487457.1.
- ATP [cytosol] + H2O [cytosol] + Xylobiose [extracellular space] => ADP [cytosol] + H+ [cytosol] + Phosphate [cytosol] + Xylobiose [cytosol]. Xylobiose ABC transport, no gene assigned.
- H+ [extracellular space] + D-Xylose [extracellular space] => H+ [cytosol] + D-Xylose [cytosol]. D-xylose transport in via proton symport, encoded by WP_083959776.1.
- Cadmium [cytosol] + H+ [extracellular space] + Potassium [extracellular space] => H+ [cytosol] + Potassium [cytosol] + Cadmium [extracellular space]. Cadminum transport out via antiport, encoded by WP_083960220.1.
- Potassium [cytosol] + Sodium [extracellular space] => Sodium [cytosol] + Potassium [extracellular space]. NAKtr, encoded by WP_073488693.1.
- ATP [cytosol] + H2O [cytosol] + Potassium [extracellular space] => ADP [cytosol] + H+ [cytosol] + Potassium [cytosol] + Phosphate [cytosol]. Potassium ABC transporter (EC 3.6.3.12), encoded by WP_073485487.1 and WP_073485490.1 and WP_073485492.1.
- Zinc [cytosol] + H+ [extracellular space] + Potassium [extracellular space] => H+ [cytosol] + Potassium [cytosol] + Zinc [extracellular space]. Zinc transport out via antiport, encoded by WP_083960220.1.
- ATP [cytosol] + H2O [cytosol] + Cu2+ [extracellular space] => ADP [cytosol] + Cu2+ [cytosol] + H+ [cytosol] + Phosphate [cytosol]. Copper transport via ABC system (EC 3.6.3.4), encoded by WP_083959605.1.
- ATP [cytosol] + Cu2+ [cytosol] + H2O [cytosol] => ADP [cytosol] + H+ [cytosol] + Phosphate [cytosol] + Cu2+ [extracellular space]. Copper export via ATPase (EC 3.6.3.4), encoded by WP_073479795.1 or WP_073481099.1 or WP_073483743.1 or WP_083959605.1.